Organism: Acinetobacter celticus. Proteins placed by automatic annotation (unreviewed entries).

Sub-pathway: (S)-tetrahydrodipicolinate from L-aspartate
Step 1 of 4: aspartate kinase (EC 2.7.2.4). Genes: BBP83_06615 (A0A1C3CWF7)
  L-aspartate + ATP = 4-phospho-L-aspartate + ADP [RHEA:23776]
Step 2 of 4: aspartate-semialdehyde dehydrogenase (EC 1.2.1.11). Genes: asd (BBP83_00790, A0A1C3D012)
  L-aspartate 4-semialdehyde + phosphate + NADP(+) = 4-phospho-L-aspartate + NADPH + H(+) [RHEA:24284]
Step 3 of 4: 4-hydroxy-tetrahydrodipicolinate synthase (EC 4.3.3.7). Genes: dapA (BBP83_02995, A0A1C3D142)
  L-aspartate 4-semialdehyde + pyruvate = (2S,4S)-4-hydroxy-2,3,4,5-tetrahydrodipicolinate + H2O + H(+) [RHEA:34171]
Step 4 of 4: 4-hydroxy-tetrahydrodipicolinate reductase (EC 1.17.1.8). Genes: dapB (BBP83_02180, A0A1C3D1A7)
  (S)-2,3,4,5-tetrahydrodipicolinate + NADP(+) + H2O = (2S,4S)-4-hydroxy-2,3,4,5-tetrahydrodipicolinate + NADPH + H(+) [RHEA:35331]
  (S)-2,3,4,5-tetrahydrodipicolinate + NAD(+) + H2O = (2S,4S)-4-hydroxy-2,3,4,5-tetrahydrodipicolinate + NADH + H(+) [RHEA:35323]

Sub-pathway: LL-2,6-diaminopimelate from (S)-tetrahydrodipicolinate (succinylase route)
Step 1 of 3: 2,3,4,5-tetrahydropyridine-2,6-dicarboxylate N-succinyltransferase (EC 2.3.1.117). Genes: dapD (BBP83_07035, A0A1C3CWT0)
  (S)-2,3,4,5-tetrahydrodipicolinate + succinyl-CoA + H2O = (S)-2-succinylamino-6-oxoheptanedioate + CoA [RHEA:17325]
Step 3 of 3: succinyl-diaminopimelate desuccinylase (EC 3.5.1.18). Genes: dapE (BBP83_05385, A0A1C3CYG4)
  N-succinyl-(2S,6S)-2,6-diaminopimelate + H2O = (2S,6S)-2,6-diaminopimelate + succinate [RHEA:22608]

Sub-pathway: DL-2,6-diaminopimelate from LL-2,6-diaminopimelate
Step 1 of 1: diaminopimelate epimerase (EC 5.1.1.7). Genes: dapF (BBP83_04105, A0A1C3CY93)
  (2S,6S)-2,6-diaminopimelate = meso-2,6-diaminopimelate [RHEA:15393]

Sub-pathway: L-lysine from DL-2,6-diaminopimelate
Step 1 of 1: diaminopimelate decarboxylase (EC 4.1.1.20). Genes: lysA (BBP83_04110, A0A1C3CXV1)
  meso-2,6-diaminopimelate + H(+) = L-lysine + CO2 [RHEA:15101]

Pathway: L-lysine biosynthesis via DAP pathway (amino-acid biosynthesis) in Acinetobacter celticus.
